Organism: Galdieria sulphuraria
Source: MapMan bin assignment (Mercator4 X4, Ensembl Plants 39)

Genes assigned to this bin (6):
- Gasu_09380 (aspartyl protease)
- Gasu_27960 (aspartyl protease)
- Gasu_41790 (aspartyl protease)
- Gasu_45390 (aspartyl protease)
- Gasu_46150 (aspartyl protease)
- Gasu_54460 (aspartyl protease)

MapMan bin: Protein degradation > peptidase families > aspartic-type peptidase activities > pepsin-type protease
Identifier: 19.5.3.1
Parent bin: Protein degradation > peptidase families > aspartic-type peptidase activities
